A KEGG organism pathway
Organism: Massilia varians (Prokaryotes > Bacteria > Betaproteobacteria > Massilia)
The steps and any description are KEGG's general ones. This genome's genes are matched to them by orthology.

Reactions:
- UDP-N-acetyl-alpha-D-glucosamine => UDP-N-acetyl-3-(1-carboxyvinyl)-D-glucosamine. Phosphoenolpyruvate + UDP-N-acetyl-alpha-D-glucosamine <=> UDP-N-acetyl-3-(1-carboxyvinyl)-D-glucosamine + Orthophosphate (R00660, EC 2.5.1.7). Catalysed by UDP-N-acetylglucosamine 1-carboxyvinyltransferase: murA (MasN3_00990).
- UDP-N-acetyl-3-(1-carboxyvinyl)-D-glucosamine => UDP-N-acetylmuramate. UDP-N-acetylmuramate + NAD+ <=> UDP-N-acetyl-3-(1-carboxyvinyl)-D-glucosamine + NADH + H+ (R03191, EC 1.3.1.98). Catalysed by UDP-N-acetylmuramate dehydrogenase: murB (MasN3_18050).
- UDP-N-acetylmuramate => UDP-N-acetylmuramoyl-L-alanine. ATP + UDP-N-acetylmuramate + L-Alanine <=> ADP + Orthophosphate + UDP-N-acetylmuramoyl-L-alanine (R03193, EC 6.3.2.8). Catalysed by UDP-N-acetylmuramate--alanine ligase: murC (MasN3_12400).
- UDP-N-acetylmuramoyl-L-alanine => UDP-N-acetylmuramoyl-L-alanyl-D-glutamate. ATP + UDP-N-acetylmuramoyl-L-alanine + D-Glutamate <=> ADP + Orthophosphate + UDP-N-acetylmuramoyl-L-alanyl-D-glutamate (R02783, EC 6.3.2.9). Catalysed by UDP-N-acetylmuramoylalanine--D-glutamate ligase: murD (MasN3_12370).
- UDP-N-acetylmuramoyl-L-alanyl-gamma-D-glutamyl-L-lysine + D-Alanyl-D-alanine => UDPMurNAc(oyl-L-Ala-D-gamma-Glu-L-Lys-D-Ala-D-Ala). ATP + UDP-N-acetylmuramoyl-L-alanyl-gamma-D-glutamyl-L-lysine + D-Alanyl-D-alanine <=> ADP + Orthophosphate + UDPMurNAc(oyl-L-Ala-D-gamma-Glu-L-Lys-D-Ala-D-Ala) (R04573, EC 6.3.2.10). Catalysed by UDP-N-acetylmuramoyl-tripeptide--D-alanyl-D-alanine ligase: murF (MasN3_12350).
- UDPMurNAc(oyl-L-Ala-D-gamma-Glu-L-Lys-D-Ala-D-Ala) + di-trans,poly-cis-Undecaprenyl phosphate => MurAc(oyl-L-Ala-D-gamma-Glu-L-Lys-D-Ala-D-Ala)-diphospho-undecaprenol. UDPMurNAc(oyl-L-Ala-D-gamma-Glu-L-Lys-D-Ala-D-Ala) + di-trans,poly-cis-Undecaprenyl phosphate <=> UMP + MurAc(oyl-L-Ala-D-gamma-Glu-L-Lys-D-Ala-D-Ala)-diphospho-undecaprenol (R05629, EC 2.7.8.13). Catalysed by phospho-N-acetylmuramoyl-pentapeptide-transferase: mraY (MasN3_12360).
- MurAc(oyl-L-Ala-D-gamma-Glu-L-Lys-D-Ala-D-Ala)-diphospho-undecaprenol => Undecaprenyl-diphospho-N-acetylmuramoyl-(N-acetylglucosamine)-L-alanyl-gamma-D-glutamyl-L-lysyl-D-alanyl-D-alanine. MurAc(oyl-L-Ala-D-gamma-Glu-L-Lys-D-Ala-D-Ala)-diphospho-undecaprenol + UDP-N-acetyl-alpha-D-glucosamine <=> Undecaprenyl-diphospho-N-acetylmuramoyl-(N-acetylglucosamine)-L-alanyl-gamma-D-glutamyl-L-lysyl-D-alanyl-D-alanine + UDP (R05662, EC 2.4.1.227). Catalysed by UDP-N-acetylglucosamine--N-acetylmuramyl-(pentapeptide) pyrophosphoryl-undecaprenol N-acetylglucosamine transferase: murG (MasN3_12390).
- UDP-N-acetylmuramoyl-L-alanyl-D-glutamate => UDP-N-acetylmuramoyl-L-alanyl-gamma-D-glutamyl-meso-2,6-diaminopimelate. ATP + UDP-N-acetylmuramoyl-L-alanyl-D-glutamate + meso-2,6-Diaminoheptanedioate <=> ADP + Orthophosphate + UDP-N-acetylmuramoyl-L-alanyl-gamma-D-glutamyl-meso-2,6-diaminopimelate (R02788, EC 6.3.2.13). Catalysed by UDP-N-acetylmuramoyl-L-alanyl-D-glutamate--2,6-diaminopimelate ligase: murE (MasN3_12340).
- UDP-N-acetylmuramoyl-L-alanyl-gamma-D-glutamyl-meso-2,6-diaminopimelate + D-Alanyl-D-alanine => UDP-N-acetylmuramoyl-L-alanyl-D-glutamyl-6-carboxy-L-lysyl-D-alanyl-D-alanine. ATP + UDP-N-acetylmuramoyl-L-alanyl-gamma-D-glutamyl-meso-2,6-diaminopimelate + D-Alanyl-D-alanine <=> ADP + Orthophosphate + UDP-N-acetylmuramoyl-L-alanyl-D-glutamyl-6-carboxy-L-lysyl-D-alanyl-D-alanine (R04617, EC 6.3.2.10). Catalysed by UDP-N-acetylmuramoyl-tripeptide--D-alanyl-D-alanine ligase: murF.
- UDP-N-acetylmuramoyl-L-alanyl-D-glutamyl-6-carboxy-L-lysyl-D-alanyl-D-alanine + di-trans,poly-cis-Undecaprenyl phosphate => Undecaprenyl-diphospho-N-acetylmuramoyl-L-alanyl-D-glutamyl-meso-2,6-diaminopimeloyl-D-alanyl-D-alanine. UDP-N-acetylmuramoyl-L-alanyl-D-glutamyl-6-carboxy-L-lysyl-D-alanyl-D-alanine + di-trans,poly-cis-Undecaprenyl phosphate <=> UMP + Undecaprenyl-diphospho-N-acetylmuramoyl-L-alanyl-D-glutamyl-meso-2,6-diaminopimeloyl-D-alanyl-D-alanine (R05630, EC 2.7.8.13). Catalysed by phospho-N-acetylmuramoyl-pentapeptide-transferase: mraY.
- Undecaprenyl-diphospho-N-acetylmuramoyl-L-alanyl-D-glutamyl-meso-2,6-diaminopimeloyl-D-alanyl-D-alanine => Undecaprenyl-diphospho-N-acetylmuramoyl-(N-acetylglucosamine)-L-alanyl-D-glutamyl-meso-2,6-diaminopimeloyl-D-alanyl-D-alanine. Undecaprenyl-diphospho-N-acetylmuramoyl-L-alanyl-D-glutamyl-meso-2,6-diaminopimeloyl-D-alanyl-D-alanine + UDP-N-acetyl-alpha-D-glucosamine <=> Undecaprenyl-diphospho-N-acetylmuramoyl-(N-acetylglucosamine)-L-alanyl-D-glutamyl-meso-2,6-diaminopimeloyl-D-alanyl-D-alanine + UDP (R05032, EC 2.4.1.227). Catalysed by UDP-N-acetylglucosamine--N-acetylmuramyl-(pentapeptide) pyrophosphoryl-undecaprenol N-acetylglucosamine transferase: murG.
- UDP-N-acetyl-3-(1-carboxyvinyl)-D-glucosamine => UDP-N-acetylmuramate. UDP-N-acetylmuramate + NADP+ <=> UDP-N-acetyl-3-(1-carboxyvinyl)-D-glucosamine + NADPH + H+ (R03192, EC 1.3.1.98). Catalysed by UDP-N-acetylmuramate dehydrogenase: murB.
- D-Alanine <=> D-Alanyl-D-alanine. ATP + 2 D-Alanine <=> ADP + Orthophosphate + D-Alanyl-D-alanine (R01150, EC 6.3.2.4). Catalysed by D-alanine-D-alanine ligase: ddlB (MasN3_12410).
- trans,trans-Farnesyl diphosphate => di-trans,poly-cis-Undecaprenyl diphosphate. trans,trans-Farnesyl diphosphate + 8 Isopentenyl diphosphate <=> di-trans,poly-cis-Undecaprenyl diphosphate + 8 Diphosphate (R06447, EC 2.5.1.31). Catalysed by undecaprenyl diphosphate synthase: uppS (MasN3_31210).
- di-trans,poly-cis-Undecaprenyl diphosphate => di-trans,poly-cis-Undecaprenyl phosphate. di-trans,poly-cis-Undecaprenyl diphosphate + H2O <=> di-trans,poly-cis-Undecaprenyl phosphate + Orthophosphate (R05627, EC 3.6.1.27). Catalysed by undecaprenyl-diphosphatase: uppP2 (MasN3_47800); undecaprenyl-diphosphatase: ybjG (MasN3_00210).

Other genes on the map:
- mtgA (MasN3_45060): monofunctional biosynthetic peptidoglycan transglycosylase [K03814; EC 2.4.99.28]
- MasN3_06940: penicillin-binding protein 1A [K05366; EC 2.4.99.28, 3.4.16.4]
- MasN3_24060: penicillin-binding protein 1A [K05366; EC 2.4.99.28, 3.4.16.4]
- MasN3_27980: penicillin-binding protein [K05366; EC 2.4.99.28, 3.4.16.4]
- MasN3_39370: penicillin-binding protein [K05366; EC 2.4.99.28, 3.4.16.4]
- ftsW (MasN3_12380): putative lipid II flippase FtsW [K03588; EC 2.4.99.28]
- mrdB (MasN3_10230): rod shape-determining protein RodA [K05837; EC 2.4.99.28]
- mrdA (MasN3_10220): penicillin-binding protein [K05515; EC 3.4.16.4]
- ftsI_1 (MasN3_12330): peptidoglycan synthetase FtsI [K03587; EC 3.4.16.4]
- ftsI_2 (MasN3_30060): peptidoglycan synthetase FtsI [K03587; EC 3.4.16.4]
- MasN3_49500: peptidase [K07258; EC 3.4.16.4]

Compounds on the reference map, across all species:
UDP-N-acetyl-alpha-D-glucosamine; D-Alanine; trans,trans-Farnesyl diphosphate; UDP-N-acetylmuramoyl-L-alanyl-D-glutamate; D-Alanyl-D-alanine; UDP-N-acetylmuramate; UDP-N-acetylmuramoyl-L-alanine; di-trans,poly-cis-Undecaprenyl diphosphate; UDP-N-acetyl-3-(1-carboxyvinyl)-D-glucosamine; UDPMurNAc(oyl-L-Ala-D-gamma-Glu-L-Lys-D-Ala-D-Ala); MurAc(oyl-L-Ala-D-gamma-Glu-L-Lys-D-Ala-D-Ala)-diphospho-undecaprenol; UDP-N-acetylmuramoyl-L-alanyl-gamma-D-glutamyl-meso-2,6-diaminopimelate; UDP-N-acetylmuramoyl-L-alanyl-D-glutamyl-6-carboxy-L-lysyl-D-alanyl-D-alanine; UDP-N-acetylmuramoyl-L-alanyl-gamma-D-glutamyl-L-lysine; Undecaprenyl-diphospho-N-acetylmuramoyl-(N-acetylglucosamine)-L-alanyl-gamma-D-glutamyl-L-lysyl-D-alanyl-D-alanine; Undecaprenyl-diphospho-N-acetylmuramoyl-(N-acetylglucosamine)-L-alanyl-D-isoglutaminyl-L-lysyl-D-alanyl-D-alanine; Undecaprenyl-diphospho-N-acetylmuramoyl-(N-acetylglucosamine)-L-alanyl-D-isoglutaminyl-L-lysyl-(glycyl)5-D-alanyl-D-alanine; Crosslinked peptidoglycan; Undecaprenyl-diphospho-N-acetylmuramoyl-L-alanyl-D-glutamyl-meso-2,6-diaminopimeloyl-D-alanyl-D-alanine; Undecaprenyl-diphospho-N-acetylmuramoyl-(N-acetylglucosamine)-L-alanyl-D-glutamyl-meso-2,6-diaminopimeloyl-D-alanyl-D-alanine; Undecaprenyl-diphospho-N-acetylmuramoyl-(N-acetylglucosamine)-L-alanyl-D-isoglutaminyl-L-lysyl-(glycyl)-D-alanyl-D-alanine; Undecaprenyl-diphospho-N-acetylmuramoyl-(N-acetylglucosamine)-L-alanyl-D-isoglutaminyl-L-lysyl-(glycyl)3-D-alanyl-D-alanine; Undecaprenyl-diphospho-N-acetylmuramoyl-(N-acetylglucosamine)-L-alanyl-gamma-D-glutamyl-L-lysyl-(L-alanyl-L-alanyl)-D-alanyl-D-alanine; Undecaprenyl-diphospho-N-acetylmuramoyl-(N-acetylglucosamine)-L-alanyl-gamma-D-glutamyl-L-lysyl-(L-alanyl)-D-alanyl-D-alanine; di-trans,poly-cis-Undecaprenyl phosphate; di-trans,poly-cis-Undecaprenol; UDP-N-acetyl-alpha-D-muramoyl-L-alanyl-L-glutamate

Name of this pathway: Peptidoglycan biosynthesis - Massilia varians
KEGG pathway mvar00550
Class: Metabolism > Glycan biosynthesis and metabolism

Peptidoglycan is a macromolecule made of long aminosugar strands cross-linked by short peptides. It forms the cell wall in bacteria surrounding the cytoplasmic membrane. The glycan strands are typically comprised of repeating N-acetylglucosamine (GlcNAc) and N-acetylmuramic acid (MurNAc) disaccharides. Each MurNAc is linked to a peptide of three to five amino acid residues. Disaccharide subunits are first assembled on the cytoplasmic side of the bacterial membrane on a polyisoprenoid anchor (lipid I and II). Polymerization of disaccharide subunits by transglycosylases and cross-linking of glycan strands by transpeptidases occur on the other side of the membrane. Bacterial cell wall biosynthesis inhibitors form a major class of antibiotics.

Related pathways:
- D-Amino acid metabolism; Amino sugar and nucleotide sugar metabolism; Terpenoid backbone biosynthesis
